Quinolate metabolism in Rhadina sibilatrix

Class: Secondary metabolite metabolism. Proteins placed by automatic annotation (unreviewed entries).

Member: aminocarboxymuconate-semialdehyde decarboxylase (EC 4.1.1.45). Genes: Acmsd (RHASIB_R03539, A0A7L2NBF6)
  (2Z,4Z)-2-amino-3-carboxymuconate 6-semialdehyde + H(+) = 2-aminomuconate 6-semialdehyde + CO2 [RHEA:16557]
